Chorismate biosynthesis in Gordonia desulfuricans

Class: Metabolic intermediate biosynthesis. Proteins placed by automatic annotation (unreviewed entries).

Sub-pathway: chorismate from D-erythrose 4-phosphate and phosphoenolpyruvate
Step 1 of 7: 3-deoxy-7-phosphoheptulonate synthase (EC 2.5.1.54). Genes: GYA93_08845 (A0A7K3LN50), GYA93_11675 (A0A7K3LPZ5)
  D-erythrose 4-phosphate + phosphoenolpyruvate + H2O = 7-phospho-2-dehydro-3-deoxy-D-arabino-heptonate + phosphate [RHEA:14717]
Step 2 of 7: 3-dehydroquinate synthase (EC 4.2.3.4). Genes: aroB (GYA93_15570, A0A7K3LSK2)
  7-phospho-2-dehydro-3-deoxy-D-arabino-heptonate = 3-dehydroquinate + phosphate [RHEA:21968]
Step 3 of 7: 3-dehydroquinate dehydratase (EC 4.2.1.10). Genes: aroQ (GYA93_11025, A0A7K3LPW8)
  3-dehydroquinate = 3-dehydroshikimate + H2O [RHEA:21096]
Step 4 of 7: shikimate dehydrogenase (NADP(+)) (EC 1.1.1.25). Genes: aroE (GYA93_11930, A0A7K3LPX1)
  shikimate + NADP(+) = 3-dehydroshikimate + NADPH + H(+) [RHEA:17737]
Step 5 of 7: shikimate kinase (EC 2.7.1.71). Genes: aroK (GYA93_15575, A0A7K3LRV3)
  shikimate + ATP = 3-phosphoshikimate + ADP + H(+) [RHEA:13121]
Step 6 of 7: 3-phosphoshikimate 1-carboxyvinyltransferase (EC 2.5.1.19). Genes: aroA (GYA93_18830, A0A7K3LU46)
  3-phosphoshikimate + phosphoenolpyruvate = 5-O-(1-carboxyvinyl)-3-phosphoshikimate + phosphate [RHEA:21256]
Step 7 of 7: chorismate synthase (EC 4.2.3.5). Genes: aroC (GYA93_15580, A0A7K3LRV6)
  5-O-(1-carboxyvinyl)-3-phosphoshikimate = chorismate + phosphate [RHEA:21020]
